ternatin C3 biosynthesis

Organism: Rosa multiflora
Source: RmultifloraCyc enzyme list, placed on PMN pathways by enzyme name (computationally predicted pathway/genome database)

Reactions in order:
1. ternatin C5 + 1-O-coumaroyl-β-D-glucose => ternatin C3 + D-glucopyranose (EC 2.3.1.-; RXN-14496)
   enzyme: delphinidin 3-(6\"-malonyl)glucoside-3',5'-diglucoside 6\"'-p-coumaroyltransferase, encoded by RMU_SC0017474.1_G000001, RMU_SC0007382.1_G000001, RMU_SC0001762.1_G000019, RMU_SC0001762.1_G000023, RMU_CO7960301.1_G000001, RMU_CO8114566.1_G000001, RMU_SC0009208.1_G000009, RMU_CO8226213.1_G000001, RMU_SC0003692.1_G000002, RMU_SC0004094.1_G000010, RMU_CO8338197.1_G000001, RMU_CO8348961.1_G000001, RMU_SC0004823.1_G000035, RMU_SC0004832.1_G000025, RMU_SC0004835.1_G000012, RMU_SC0004835.1_G000031

Genes (16): RMU_SC0017474.1_G000001, RMU_SC0007382.1_G000001, RMU_SC0001762.1_G000019, RMU_SC0001762.1_G000023, RMU_CO7960301.1_G000001, RMU_CO8114566.1_G000001, RMU_SC0009208.1_G000009, RMU_CO8226213.1_G000001, RMU_SC0003692.1_G000002, RMU_SC0004094.1_G000010, RMU_CO8338197.1_G000001, RMU_CO8348961.1_G000001, RMU_SC0004823.1_G000035, RMU_SC0004832.1_G000025, RMU_SC0004835.1_G000012, RMU_SC0004835.1_G000031

Identifier: PWY-7280
Pathway class: Anthocyanin Biosynthesis
Linked pathways: ternatin C5 -> ternatin C5 biosynthesis
Expected taxonomic range: Magnoliopsida
Expected taxonomic range: Magnoliopsida
References: PMID 12482461, 14568080, 8991946, 9834153, 20054474

Summary (from the reference record of this pathway):
Ternatins are a group of 15 polyacetylated delphinidin glucosides that confer blue color to the petals of butterfly pea (Clitoria ternatea). The general structure of ternatins consists of malonylated delphinidin 3,3',5'-triglucosides having 3',5'-side chains with alternating D-glucose and p-coumaric acid units of varying lengths [PMID 8991946] [PMID 12482461]. Ternatins are categorized into three major groups, the A, B and D series that are characterized by either two D-glucose attached to the 3' and 5' position of the B-ring (A-series), a D-glucose and an acylated (p-coumaric acid) glucose chain (B-series) or two acylated glucose units (D-series) affixed to this position [PMID 9834153]. The variation of flower color depends on the chemical composition of the involved anthocyanins [PMID 20054474]. The blue flower color of butterfly-pea changes to other hues, such as mauve and white because of the lack of ternatins that contain acylated glucose units and an overall decreased content of anthocyanins [PMID 14568080]. The simplest ternatin is ternatin C5 (see ternatin C5 biosynthesis), which is the starting point for the formation of more complex ternatins, such as ternatin C3 (this pathway) and the most complex ternatin A1 and its intermediates. Ternatin C3 is an intermediate towards the formation of ternatin A1 which is formed through a series of acylation and glucosylation steps, however, the actual sequence and corresponding enzymes of this pathway remain to be characterized. The enzyme catalyzing the acylation of ternatin C5 to form ternatin C3 has been purified and cloned from petals of Clitoria ternatea and shown to belong to the class of serine carboxypeptide like acyltransferases utilizing 1-O-(4-coumaroyl)-β-D-glucose as acyl donor.
